Urea cycle in Corynebacterium provencense DSM 101074
Subsystem of AGORA2 Corynebacterium provencense DSM 101074, a genome-scale metabolic model of Corynebacterium provencense DSM 101074, version 2.01. It holds 6 reactions and 8 genes.

reaction | equation | compartment | EC | gene rule | PMID
ACGS: N-acetylglutamate synthase | Acetyl-CoA + L-glutamate => N-acetyl-L-glutamate(2-) + CoA + H+ | cytosol | 2.3.1.1 | BN3906_RS12015 or (BN3906_RS02295 or BN3906_RS10205 or BN3906_RS13855) | -
ACODAr: Acetylornithine deacetylase, reversible | N(2)-acetyl-L-ornithine + H2O <=> Acetate + Ornithine | cytosol | 3.5.1.14, 3.5.1.16 | BN3906_RS05860 | -
OCBT: ornithine carbamoyltransferase | Carbamoyl phosphate + Ornithine <=> L-citrulline + H+ + phosphate | cytosol | 2.1.3.3 | BN3906_RS12000 | -
AGPR: N-acetyl-g-glutamyl-phosphate reductase | 2-acetamido-5-oxopentanoate + NADP+ + phosphate <=> N-acetyl-L-gamma-glutamyl phosphate(3-) + H+ + NADPH | cytosol | 1.2.1.38 | BN3906_RS12020 | -
G5SADs: L-Glutamate 5-Semialdehyde Dehydratase (Spontaneous) | L-Glutamate 5-semialdehyde => 1-Pyrroline-5-carboxylate + H2O + H+ | cytosol | - | - | -
SPMS: Spermidine Synthase | S-Adenosylmethioninamine + Putrescine => 5-Methylthioadenosine + H+ + Spermidine | cytosol | 2.5.1.16 | BN3906_RS01925 | -

Genes: BN3906_RS12015, BN3906_RS02295, BN3906_RS10205, BN3906_RS13855, BN3906_RS05860, BN3906_RS12020, BN3906_RS12000, BN3906_RS01925